# Arginine biosynthesis - Acidimicrobium ferrooxidans
KEGG pathway afo00220
Organism: Acidimicrobium ferrooxidans (Prokaryotes > Bacteria > Actinomycetota > Acidimicrobium)
The steps and any description are KEGG's general ones. This genome's genes are matched to them by orthology.
Class: Metabolism > Amino acid metabolism

[Ornithine biosynthesis, glutamate => ornithine (module M00028, complete in this genome)]
(1) L-Glutamate => N-Acetyl-L-glutamate. Acetyl-CoA + L-Glutamate <=> CoA + N-Acetyl-L-glutamate (R00259, EC 2.3.1.1). Catalysed by glutamate N-acetyltransferase / amino-acid N-acetyltransferase: Afer_1664.
(2) N-Acetyl-L-glutamate => N-Acetyl-L-glutamate 5-phosphate. ATP + N-Acetyl-L-glutamate <=> ADP + N-Acetyl-L-glutamate 5-phosphate (R02649, EC 2.7.2.8). Catalysed by acetylglutamate kinase: Afer_1663.
(3) N-Acetyl-L-glutamate 5-phosphate => N-Acetyl-L-glutamate 5-semialdehyde. N-Acetyl-L-glutamate 5-semialdehyde + Orthophosphate + NADP+ <=> N-Acetyl-L-glutamate 5-phosphate + NADPH + H+ (R03443, EC 1.2.1.38). Catalysed by N-acetyl-gamma-glutamyl-phosphate reductase: Afer_1665.
(4) N-Acetyl-L-glutamate 5-semialdehyde => N-Acetylornithine. N-Acetylornithine + 2-Oxoglutarate <=> N-Acetyl-L-glutamate 5-semialdehyde + L-Glutamate (R02283, EC 2.6.1.11). Catalysed by acetylornithine/N-succinyldiaminopimelate aminotransferase: Afer_1662.
(5) N-Acetylornithine <=> L-Ornithine. N-Acetylornithine + L-Glutamate <=> L-Ornithine + N-Acetyl-L-glutamate (R02282, EC 2.3.1.35). Catalysed by glutamate N-acetyltransferase / amino-acid N-acetyltransferase: Afer_1664.

[Arginine biosynthesis, ornithine => arginine (module M00844, complete in this genome)]
(1) Carbamoyl phosphate + L-Ornithine => L-Citrulline. Carbamoyl phosphate + L-Ornithine <=> Orthophosphate + L-Citrulline (R01398, EC 2.1.3.3). Catalysed by ornithine carbamoyltransferase: Afer_1661.
(2) L-Citrulline + L-Aspartate => N-(L-Arginino)succinate. ATP + L-Citrulline + L-Aspartate <=> AMP + Diphosphate + N-(L-Arginino)succinate (R01954, EC 6.3.4.5). Catalysed by argininosuccinate synthase: Afer_1659.
(3) N-(L-Arginino)succinate => L-Arginine + Fumarate. N-(L-Arginino)succinate <=> Fumarate + L-Arginine (R01086, EC 4.3.2.1). Catalysed by argininosuccinate lyase: Afer_1658.

[Ornithine-ammonia cycle (module M00978, partly present)]
(1) Ammonia => L-Glutamine. ATP + L-Glutamate + Ammonia <=> ADP + Orthophosphate + L-Glutamine (R00253, EC 6.3.1.2). Catalysed by glutamine synthetase: Afer_0242, Afer_0243, Afer_1967.
(2) L-Glutamine => Carbamoyl phosphate. 2 ATP + L-Glutamine + HCO3- + H2O <=> 2 ADP + Orthophosphate + L-Glutamate + Carbamoyl phosphate (R00575, EC 6.3.5.5). Catalysed by carbamoyl-phosphate synthase large subunit: Afer_1699; carbamoyl-phosphate synthase small subunit: Afer_1700.
(3) Carbamoyl phosphate => L-Citrulline. Reaction R01398 (Afer_1661), as in step 1 of module M00844.
(4) L-Citrulline => N-(L-Arginino)succinate. Reaction R01954 (Afer_1659), as in step 2 of module M00844.
(5) N-(L-Arginino)succinate => L-Arginine. Reaction R01086 (Afer_1658), as in step 3 of module M00844.
(6) L-Arginine => CO2 + Ammonia. Reaction R13308. No gene is listed for this step.

[Further reactions]
  L-Glutamate <=> Ammonia. L-Glutamate + NAD+ + H2O <=> 2-Oxoglutarate + Ammonia + NADH + H+ (R00243, EC 1.4.1.2). Catalysed by glutamate dehydrogenase: Afer_0272.
  L-Glutamine => Ammonia. L-Glutamine + H2O <=> L-Glutamate + Ammonia (R00256, EC 3.5.1.2, 6.3.5.5). Catalysed by carbamoyl-phosphate synthase large subunit: Afer_1699; carbamoyl-phosphate synthase small subunit: Afer_1700; phosphoribosylformylglycinamidine synthase subunit PurQ / glutaminase: Afer_1953.
  2-Oxoglutarate => L-Glutamate. L-Aspartate + 2-Oxoglutarate <=> Oxaloacetate + L-Glutamate (R00355, EC 2.6.1.1). Catalysed by aspartate aminotransferase: Afer_1531.

[Compounds on the reference map, across all species]
CO2; Ammonia; L-Glutamate; 2-Oxoglutarate; L-Aspartate; L-Arginine; L-Glutamine; L-Ornithine; Urea; Fumarate; Carbamoyl phosphate; L-Citrulline; N-Acetylornithine; N-Acetyl-L-glutamate; Urea-1-carboxylate; N-Acetyl-L-glutamate 5-semialdehyde; N-(L-Arginino)succinate; N-Acetyl-L-glutamate 5-phosphate; N-Acetyl-L-citrulline; LysW-L-glutamate; LysW-L-glutamyl 5-phosphate; LysW-L-glutamate 5-semialdehyde; LysW-L-ornithine

[Modules complete in this genome]
  Ornithine biosynthesis, glutamate => ornithine (M00028)
  Arginine biosynthesis, ornithine => arginine (M00844)

[Related pathways]
  Citrate cycle (TCA cycle); Pyrimidine metabolism; Alanine, aspartate and glutamate metabolism; Arginine and proline metabolism; D-Amino acid metabolism; Nitrogen metabolism
